A KEGG organism pathway
Organism: Corynebacterium hadale (Prokaryotes > Bacteria > Actinomycetota > Corynebacterium)
Derived from the reference map by orthology, which does not show that the pathway is active here.

Genes:
CHAD_03805: 5-formyltetrahydrofolate cyclo-ligase family protein [K01934; EC 6.3.3.2]
folA (CHAD_03635): Dihydrofolate reductase [K00287; EC 1.5.1.3]
glyA1 (CHAD_04300): Serine hydroxymethyltransferase 1 [K00600; EC 2.1.2.1]
thyA (CHAD_03640): Thymidylate synthase [K00560; EC 2.1.1.45]

This pathway is Folate transport and metabolism - Corynebacterium hadale.
KEGG pathway chad04981
Class: Organismal Systems > Digestive system
